Folate Metabolism in Clostridium ultunense DSM 10521
Subsystem of EMBL GEMs Clostridium ultunense DSM 10521, a genome-scale metabolic model of Clostridium ultunense DSM 10521. It holds 8 reactions and 10 genes.
The model file names no subsystems; reactions are grouped by the subsystem or pathway that their identifiers have in BiGG, VMH, KEGG or MetaCyc, so a group may be only a fragment of its pathway.

reaction | equation | compartment | EC | gene rule | PMID
Alkaline phosphatase  Dihydroneopterin | 2-Amino-4-hydroxy-6-(erythro-1,2,3-trihydroxypropyl)dihydropteridine triphosphate + 3 H2O → Dihydroneopterin + 2 H+ + 3 Phosphate | cytosol | 3.1.3.1 | CUL_RS0114445 | -
Formimidoyltransferase cyclodeaminase reversible | 2 H+ + 5forthf c → 5,10-Methenyltetrahydrofolate + Ammonium | cytosol | 4.3.1.4 | - | -
Methenyltetrahydrofolate cyclohydrolase | H2O + 5,10-Methenyltetrahydrofolate ⇌ 10-Formyltetrahydrofolate + H+ | cytosol | 3.5.4.9 | CUL_RS0109500 or CUL_RS0106855 or WP_025642166.1 | -
Methylenetetrahydrofolate dehydrogenase (NADP) | 5,10-Methylenetetrahydrofolate + Nicotinamide adenine dinucleotide phosphate ⇌ 5,10-Methenyltetrahydrofolate + Nicotinamide adenine dinucleotide phosphate - reduced | cytosol | 1.5.1.5 | CUL_RS0109500 | -
Glycolaldehyde dehydrogenase | Glycolaldehyde + H2O + Nicotinamide adenine dinucleotide → Glycolate + 2 H+ + Nicotinamide adenine dinucleotide - reduced | cytosol | 1.2.1.21 | - | -
Formimidoyltransferase cyclodeaminase | L-Glutamate + 5forthf c ⇌ H+ + 5,6,7,8-Tetrahydrofolate + N-Formimidoyl-L-glutamate | cytosol | 4.3.1.4 | WP_005584223.1 | -
Formate-tetrahydrofolate ligase | ATP + Formate + 5,6,7,8-Tetrahydrofolate → 10-Formyltetrahydrofolate + ADP + Phosphate | cytosol | 6.3.4.3 | CUL_RS0106855 | -
Glycine Cleavage System | Glycine + Nicotinamide adenine dinucleotide + 5,6,7,8-Tetrahydrofolate → CO2 + 5,10-Methylenetetrahydrofolate + Nicotinamide adenine dinucleotide - reduced + Ammonium | cytosol | 2.1.2.10 | gcvT and gcvH and gcvPA and gcvPB and lpdA | -